(R)-pantothenate biosynthesis in Clostridium puniceum

Class: Cofactor biosynthesis. Proteins placed by automatic annotation (unreviewed entries).

Sub-pathway: (R)-pantoate from 3-methyl-2-oxobutanoate
Step 1 of 2: 3-methyl-2-oxobutanoate hydroxymethyltransferase (EC 2.1.2.11). Genes: panB (CLPUN_41780, A0A1S8T8L5)
  (6R)-5,10-methylene-5,6,7,8-tetrahydrofolate + 3-methyl-2-oxobutanoate + H2O = 2-dehydropantoate + (6S)-5,6,7,8-tetrahydrofolate [RHEA:11824]
Step 2 of 2: 2-dehydropantoate 2-reductase (EC 1.1.1.169). Genes: CLPUN_36650 (A0A1S8TAM9), panE (CLPUN_26270, A0A1S8TFV5)
  (R)-pantoate + NADP(+) = 2-dehydropantoate + NADPH + H(+) [RHEA:16233]

Sub-pathway: beta-alanine from L-aspartate
Step 1 of 1: aspartate 1-decarboxylase (EC 4.1.1.11). Genes: panD (CLPUN_41800, A0A1S8T8D1)
  L-aspartate + H(+) = beta-alanine + CO2 [RHEA:19497]

Sub-pathway: (R)-pantothenate from (R)-pantoate and beta-alanine
Step 1 of 1: pantoate--beta-alanine ligase (AMP-forming) (EC 6.3.2.1). Genes: panC (CLPUN_41790, A0A1S8T8S5)
  (R)-pantoate + beta-alanine + ATP = (R)-pantothenate + AMP + diphosphate + H(+) [RHEA:10912]
